Organism: Homo sapiens
Evidence: text mining, prediction, high-throughput screens or automatic expansion of pathway diagrams; not curated as such by hand

Text-mined or predicted regulation:
1. FOS (Protein c-Fos) induces transcription of [this gene product] [GEREDB, PAZAR, DoRothEA confidence D; PMID 10828073, 11027208]
2. STAT5B (Signal transducer and activator of transcription 5B) induces transcription of [this gene product] [ExTRI; PMID 20702579, 8636096]
3. CEBPB (CCAAT/enhancer-binding protein beta) induces transcription of [this gene product] [GEREDB; PMID 10594926]
4. CEBPG (CCAAT/enhancer-binding protein gamma) induces transcription of [this gene product] [ExTRI; PMID 8611141]
5. NR4A1 (Nuclear receptor subfamily 4immunitygroup A member 1) induces transcription of [this gene product] [ExTRI; PMID 18248459]
6. SP1 (Transcription factor Sp1) induces transcription of [this gene product] [ExTRI, RegNetwork, TRED, DoRothEA confidence D; PMID 22246292]
7. STAT1 (Signal transducer and activator of transcription 1-alpha/beta) induces transcription of [this gene product] [ORegAnno, PAZAR, DoRothEA confidence D; PMID 9461605]
8. ZBTB7B (Zinc finger and BTB domain-containing protein 7B) induces transcription of [this gene product] [ExTRI; PMID 22246292]
9. Transcription factors without a cited paper, each regulates transcription of [this gene product]: CEBPA, ESR1, FOXA1, GATA3, TFAP2C [PAZAR, DoRothEA confidence D]; CREM [TRRUST, DoRothEA confidence D]; CTCF, EP300, GATA2, HDAC2, TAL1 [ENCODE-distal]; TFAP2A [RegNetwork, TRED, DoRothEA confidence D]
10. Transcription factors without a cited paper, each induces transcription of [this gene product]: NFIC [TRRUST, DoRothEA confidence D]

Target: SERPINA3
Identifier: P01011
Protein name: Alpha-1-antichymotrypsin